Pathway: D-Amino acid metabolism - Rickettsia prowazekii Dachau
KEGG pathway rpz00470
Organism: Rickettsia prowazekii Dachau (Prokaryotes > Bacteria > Alphaproteobacteria > Rickettsia)
Projected from a reference pathway through KEGG orthologs, so not all of it need apply to this organism.
Class: Metabolism > Metabolism of other amino acids

Reactions:
* L-Alanine <=> D-Alanine (R00401, EC 5.1.1.1). Catalysed by alanine racemase: alr (MA3_00460).
* D-Alanine => D-Alanyl-D-alanine. ATP + 2 D-Alanine <=> ADP + Orthophosphate + D-Alanyl-D-alanine (R01150, EC 6.3.2.4). Catalysed by D-alanine-D-alanine ligase: ddl (MA3_01225).
* D-Glutamate => UDP-N-acetylmuramoyl-L-alanyl-D-glutamate. ATP + UDP-N-acetylmuramoyl-L-alanine + D-Glutamate <=> ADP + Orthophosphate + UDP-N-acetylmuramoyl-L-alanyl-D-glutamate (R02783, EC 6.3.2.9). Catalysed by UDP-N-acetylmuramoylalanine--D-glutamate ligase: murD (MA3_02015).
* LL-2,6-Diaminoheptanedioate <=> meso-2,6-Diaminoheptanedioate (R02735, EC 5.1.1.7). Catalysed by diaminopimelate epimerase: dapF (MA3_02040).

Compounds on the reference map, across all species:
Pyruvate; L-Glutamate; 2-Oxoglutarate; Oxaloacetate; Glycine; L-Alanine; L-Lysine; L-Aspartate; L-Arginine; L-Glutamine; L-Serine; L-Methionine; L-Ornithine; L-Phenylalanine; Acetaldehyde; L-Cysteine; D-Alanine; Putrescine; L-Histidine; L-Proline; Phenylpyruvate; L-Threonine; D-Glutamate; D-Aspartate; 5-Aminopentanoate; 2,5-Dioxopentanoate; D-Ornithine; N-Acetyl-L-glutamate; LL-2,6-Diaminoheptanedioate; meso-2,6-Diaminoheptanedioate; UDP-N-acetylmuramoyl-L-alanyl-D-glutamate; D-Lysine; D-Serine; D-Proline; D-Arginine; D-Cysteine; D-Glutamine; D-Threonine; D-Methionine; D-Alanyl-D-alanine; 5-Amino-2-oxopentanoic acid; Hydroxyproline; 4-Methylthio-2-oxobutanoic acid; Bacitracin; Cadaverine; D-Lombricine; 5-Oxo-D-proline; D-Phenylalanine; N-Phospho-D-lombricine; 6-Amino-2-oxohexanoate; 2-Amino-4-oxopentanoic acid; cis-4-Hydroxy-D-proline; 1-Pyrroline-2-carboxylate; 5-Guanidino-2-oxopentanoate; 5-D-Glutamyl-D-glutamyl-peptide; (2R,4S)-2,4-Diaminopentanoate; O-D-Alanyl-poly(ribitol phosphate); 1-Pyrroline-4-hydroxy-2-carboxylate; D-Alanyl-alanyl-poly(glycerolphosphate); (2R,5S)-2,5-Diaminohexanoate; N-Acetyl-D-phenylalanine; 2-Amino-5-oxohexanoate; Linatine; 2-Oxo-4-hydroxy-5-aminovalerate; Pyrrole-2-carboxylate; D-Histidine; Staphylopine; (2S)-2-Amino-4-{[(1R)-1-carboxy-2-(1H-imidazol-4-yl)ethyl]amino}butanoate; N-Acetyl-D-glutamate

Related pathways:
* Glycolysis / Gluconeogenesis; Citrate cycle (TCA cycle); Alanine, aspartate and glutamate metabolism; Glycine, serine and threonine metabolism; Cysteine and methionine metabolism; Lysine biosynthesis; Lysine degradation; Peptidoglycan biosynthesis; Pyruvate metabolism
